MapMan bin: Protein biosynthesis > translation initiation > Pre-Initiation Complex (PIC) module > eIF3 mRNA-to-PIC binding complex > component eIF3e
Species: Allium sativum
Database: MapMan bin assignment (PLAZA 5.0)
Identifier: 17.4.1.3.5
Parent bin: Protein biosynthesis > translation initiation > Pre-Initiation Complex (PIC) module > eIF3 mRNA-to-PIC binding complex

Genes assigned to this bin (2):
- Asa0G05172
- Asa4G06446
